Organism: Mixia osmundae IAM 14324. Proteins placed by automatic annotation (unreviewed entries).

Member: diacylglycerol O-acyltransferase (EC 2.3.1.20); long-chain-alcohol O-fatty-acyltransferase (EC 2.3.1.75). Genes: Mo00769 (E5Q_00769, G7DU61)
  an acyl-CoA + a 1,2-diacyl-sn-glycerol = a triacyl-sn-glycerol + CoA [RHEA:10868]
  a long chain fatty alcohol + a fatty acyl-CoA = a long-chain alcohol wax ester + CoA [RHEA:38443]

Pathway: triacylglycerol biosynthesis (glycerolipid metabolism) in Mixia osmundae IAM 14324.
